Pyridoxine 5'-phosphate biosynthesis in Sorangium cellulosum So ce56

Class: Cofactor biosynthesis. Proteins placed by automatic annotation (unreviewed entries).

Sub-pathway: pyridoxine 5'-phosphate from D-erythrose 4-phosphate
Step 3 of 5: phosphoserine transaminase (EC 2.6.1.52). Genes: serC (sce4397, A9F389)
  O-phospho-L-serine + 2-oxoglutarate = 3-phosphooxypyruvate + L-glutamate [RHEA:14329]
  4-(phosphooxy)-L-threonine + 2-oxoglutarate = (R)-3-hydroxy-2-oxo-4-phosphooxybutanoate + L-glutamate [RHEA:16573]
Step 5 of 5: pyridoxine 5'-phosphate synthase (EC 2.6.99.2). Genes: pdxJ (sce5839, A9G8J7)
  3-amino-2-oxopropyl phosphate + 1-deoxy-D-xylulose 5-phosphate = pyridoxine 5'-phosphate + phosphate + 2 H2O + H(+) [RHEA:15265]
